A KEGG organism pathway
Organism: Kothea flammea SH139
Derived from the reference map by orthology, which does not show that the pathway is active here.
Only part of this genome's gene assignments is listed here.

[Reactions]
Carbamoyl phosphate => N-Carbamoyl-L-aspartate. Carbamoyl phosphate + L-Aspartate <=> Orthophosphate + N-Carbamoyl-L-aspartate (R01397, EC 2.1.3.2). Catalysed by aspartate carbamoyltransferase catalytic subunit: SH139x_000671.
Orotate + 5-Phospho-alpha-D-ribose 1-diphosphate <=> Orotidine 5'-phosphate. Orotidine 5'-phosphate + Diphosphate <=> Orotate + 5-Phospho-alpha-D-ribose 1-diphosphate (R01870, EC 2.4.2.10). Catalysed by orotate phosphoribosyltransferase: pyrE (SH139x_004411).
dTMP => dTDP. ATP + dTMP <=> ADP + dTDP (R02094, EC 2.7.4.9). Catalysed by dTMP kinase: tmk (SH139x_003791).
dUMP => dUDP. ATP + dUMP <=> ADP + dUDP (R02098, EC 2.7.4.9). Catalysed by dTMP kinase: tmk.

Name of this pathway: Pyrimidine metabolism - Kothea flammea SH139
KEGG pathway kfm00240
Class: Metabolism > Nucleotide metabolism
